Peptidoglycan recycling in Martinezella lusitana

Class: Cell wall biogenesis. Proteins placed by automatic annotation (unreviewed entries).

Member: anhydro-N-acetylmuramic acid kinase (EC 2.7.1.170). Genes: anmK (GA0061101_104130, A0A1C3V2Z1), anmK (GR212_20130, A0A6L9UCJ9), anmK (GGD46_004708, A0A7X0IUE6)
  1,6-anhydro-N-acetyl-beta-muramate + ATP + H2O = N-acetyl-D-muramate 6-phosphate + ADP + H(+) [RHEA:24952]
Member: N-acetylmuramic acid 6-phosphate etherase (EC 4.2.1.126). Genes: murQ (GA0061101_104136, A0A1C3V3B9), murQ (GR212_20100, A0A6L9U933), murQ (GGD46_004702, A0A7X0IUQ6)
  N-acetyl-D-muramate 6-phosphate + H2O = N-acetyl-D-glucosamine 6-phosphate + (R)-lactate [RHEA:26410]
